Pentose phosphate pathway in Bacteroides stercoris ERR2230094
Subsystem of AGORA2 Bacteroides stercoris ERR2230094, a genome-scale metabolic model of Bacteroides stercoris ERR2230094, version 2.01. It holds 18 reactions and 17 genes.

- ATP + 2-deoxy-D-ribose → 2-deoxy-D-ribose 5-phosphate(2-) + ADP + proton in the cytosol. Deoxyribokinase (EC 2.7.1.15), encoded by ERR2230094.contigs.RAST.CDS.872 or ERR2230094.contigs.RAST.CDS.1261.
- 2-deoxy-D-ribose 5-phosphate(2-) ⇌ Acetaldehyde + Glyceraldehyde 3-phosphate in the cytosol. 2-Deoxy-D-ribose-5-phosphate acetaldehyde-lyase (EC 4.1.2.4), encoded by ERR2230094.contigs.RAST.CDS.1900.
- Glyceraldehyde 3-phosphate + Sedoheptulose 7-phosphate ⇌ D-Erythrose 4-phosphate + D-Fructose 6-phosphate in the cytosol. Transaldolase (EC 2.2.1.2), encoded by ERR2230094.contigs.RAST.CDS.2126.
- Sedoheptulose 1,7-bisphosphate ⇌ Dihydroxyacetone phosphate + D-Erythrose 4-phosphate in the cytosol. Sedoheptulose 1,7-bisphosphate D-glyceraldehyde-3-phosphate-lyase (EC 4.1.2.13), encoded by ERR2230094.contigs.RAST.CDS.2155 or ERR2230094.contigs.RAST.CDS.2314.
- D-Erythrose 4-phosphate + D-xylulose 5-phosphate(2-) ⇌ D-Fructose 6-phosphate + Glyceraldehyde 3-phosphate in the cytosol. Transketolase (EC 2.2.1.1), encoded by ERR2230094.contigs.RAST.CDS.806.
- alpha-D-Ribose 5-phosphate + D-xylulose 5-phosphate(2-) ⇌ Glyceraldehyde 3-phosphate + Sedoheptulose 7-phosphate in the cytosol. Transketolase (EC 2.2.1.1), encoded by ERR2230094.contigs.RAST.CDS.806.
- ATP + Sedoheptulose 7-phosphate → ADP + proton + Sedoheptulose 1,7-bisphosphate in the cytosol. ATPSedoheptulose 7-phosphate 1-phosphotransferase (EC 2.7.1.11), encoded by ERR2230094.contigs.RAST.CDS.2310 or ERR2230094.contigs.RAST.CDS.2666 or ERR2230094.contigs.RAST.CDS.3402.
- 2-Dehydro-3-deoxy-D-gluconate 6-phosphate → Glyceraldehyde 3-phosphate + Pyruvate in the cytosol. 2-dehydro-3-deoxy-phosphogluconate aldolase (EC 4.1.2.14), no gene assigned.
- beta-D-glucose 6-phosphate + Nicotinamide adenine dinucleotide phosphate ⇌ 6-phospho-D-glucono-1,5-lactone + proton + Nicotinamide adenine dinucleotide phosphate - reduced in the cytosol. beta-D-Glucose-6-phosphateNADP+ 1-oxoreductase (EC 1.1.1.49), encoded by ERR2230094.contigs.RAST.CDS.2469.
- 6-phospho-D-glucono-1,5-lactone + Water → 6-Phospho-D-gluconate + proton in the cytosol. 6-Phosphogluconolactonase (EC 3.1.1.31), encoded by ERR2230094.contigs.RAST.CDS.2468.
- 6-Phospho-D-gluconate + Nicotinamide adenine dinucleotide phosphate → Carbon dioxide + Nicotinamide adenine dinucleotide phosphate - reduced + D-ribulose 5-phosphate(2-) in the cytosol. Phosphogluconate Dehydrogenase (EC 1.1.1.351, 1.1.1.44), encoded by ERR2230094.contigs.RAST.CDS.2470.
- D-ribulose 5-phosphate(2-) ⇌ D-xylulose 5-phosphate(2-) in the cytosol. Ribulose 5-Phosphate 3-Epimerase (EC 5.1.3.1), encoded by ERR2230094.contigs.RAST.CDS.2948.
- alpha-D-Ribose 5-phosphate ⇌ D-ribulose 5-phosphate(2-) in the cytosol. Ribose-5-Phosphate Isomerase (EC 5.3.1.6), encoded by ERR2230094.contigs.RAST.CDS.805.
- 6-Phospho-D-gluconate + Nicotinamide adenine dinucleotide → Carbon dioxide + Nicotinamide adenine dinucleotide - reduced + D-ribulose 5-phosphate(2-) in the cytosol. phosphogluconate dehydrogenase, NAD-dependent, encoded by ERR2230094.contigs.RAST.CDS.2470.
- D-Glucose 6-phosphate + Nicotinamide adenine dinucleotide phosphate → 6-phospho-D-glucono-1,5-lactone + proton + Nicotinamide adenine dinucleotide phosphate - reduced in the cytosol. glucose 6-phosphate dehydrogenase, encoded by ERR2230094.contigs.RAST.CDS.2469.
- ATP + D-ribose → ADP + proton + alpha-D-Ribose 5-phosphate in the cytosol. Ribokinase (EC 2.7.1.15), encoded by ERR2230094.contigs.RAST.CDS.1261 or ERR2230094.contigs.RAST.CDS.872.
- ATP + alpha-D-Ribose 5-phosphate ⇌ AMP + proton + 5-Phospho-alpha-D-ribose 1-diphosphate in the cytosol. Phosphoribosylpyrophosphate Synthetase (EC 2.7.6.1), encoded by ERR2230094.contigs.RAST.CDS.590.
- ATP + D-xylulose → ADP + proton + D-xylulose 5-phosphate(2-) in the cytosol. Xylulokinase (EC 2.7.1.17), encoded by ERR2230094.contigs.RAST.CDS.558.